Polypeptide chain elongation in Mycoplana dimorpha

Class: Protein biosynthesis. Proteins placed by automatic annotation (unreviewed entries).

Other members. Genes: efp (C7449_105277, A0A2T5B5W1), efp (C7449_102124, A0A2T5BE26)
